Xanthomonas hortorum pv. pelargonii CFBP 2533

Carbohydrate-active enzymes of this genome, by CAZy family (locus or protein name [GenBank protein]).
Taxonomy ID: 453602
Lineage: cellular organisms; Bacteria; Pseudomonadati; Pseudomonadota; Gammaproteobacteria; Lysobacterales; Lysobacteraceae; Xanthomonas; Xanthomonas hortorum
Glycoside Hydrolases (GH) in 121 proteins; GlycosylTransferases (GT) in 54 proteins; Polysaccharide Lyases (PL) in 9 proteins; Carbohydrate Esterases (CE) in 12 proteins; Carbohydrate-Binding Modules (CBM) in 17 proteins

GH1 (2): CFBP2533_38420 [CAD0353379.1]; CFBP2533_38420 [CAD0353383.1]
GH2 (5): CFBP2533_08720 (Lacz_1) [CAD0308321.1]; CFBP2533_43170 [CAD0358981.1]; CFBP2533_30610 [CAD0345235.1]; CFBP2533_11200 (Lacz_2) [CAD0312659.1]; CFBP2533_13880 (Lacz_3) [CAD0317349.1]
GH3 (7): CFBP2533_20220 [CAD0328247.1]; CFBP2533_39870 [CAD0355091.1]; CFBP2533_13860 (Xyl3a_1) [CAD0317332.1]; CFBP2533_29010 (BglB) [CAD0343091.1]; CFBP2533_30290 (Nagz_1) [CAD0344863.1]; CFBP2533_31980 (Nagz_2) [CAD0346801.1]; CFBP2533_43040 (Xyl3a_2) [CAD0358836.1]
GH4 (1): CFBP2533_13810 (LicH) [CAD0317234.1]
GH5 (5): CFBP2533_00300 (Egl_4) [CAD0298107.1]; CFBP2533_00270 (Egl_1) [CAD0298077.1]; CFBP2533_00280 (Egl_2) [CAD0298087.1]; CFBP2533_20250 (Man5A) [CAD0328308.1]; CFBP2533_00290 (Egl_3) [CAD0298097.1]
GH5+CBM2 (1): CFBP2533_07590 (EngxcA) [CAD0306969.1]
GH5+CBM63 (1): CFBP2533_07460 [CAD0306809.1]
GH6 (1): CFBP2533_12800 (CbhA) [CAD0315453.1]
GH9 (1): CFBP2533_16410 [CAD0321719.1]
GH10 (4): CFBP2533_43160 (XylI) [CAD0358969.1]; CFBP2533_43190 (Xynb_2) [CAD0359009.1]; CFBP2533_43160 (XylI) [CAD0358975.1]; CFBP2533_43190 (Xynb_2) [CAD0359016.1]
GH12 (2): CFBP2533_09130 (CelS) [CAD0309040.1]; CFBP2533_09120 [CAD0309021.1]
GH13 (4): CFBP2533_09320 (AmS) [CAD0309307.1]; CFBP2533_01990 [CAD0299951.1]; CFBP2533_04940 (TreY) [CAD0303836.1]; CFBP2533_01980 (GlgE) [CAD0299928.1]
GH15 (2): CFBP2533_41820 [CAD0357364.1]; CFBP2533_12560 [CAD0315040.1]
GH16 (2): CFBP2533_30910 [CAD0345580.1]; CFBP2533_30910 [CAD0345585.1]
GH18 (1): CFBP2533_13900 (SleL) [CAD0317387.1]
GH20 (1): CFBP2533_13890 [CAD0317367.1]
GH23 (3): CFBP2533_08830 (SlT) [CAD0308508.1]; CFBP2533_26580 [CAD0339222.1]; CFBP2533_17210 (MltF) [CAD0323098.1]
GH23+CBM50 (1): CFBP2533_33270 (MltD) [CAD0348052.1]
GH28 (4): CFBP2533_17770 (PglA) [CAD0324075.1]; CFBP2533_08240 (PehA) [CAD0307750.1]; CFBP2533_17770 (PglA) [CAD0324080.1]; CFBP2533_08240 (PehA) [CAD0307757.1]
GH29 (2): CFBP2533_13910 [CAD0317407.1]; CFBP2533_13910 [CAD0317414.1]
GH29+CBMnc+CBM32 (2): CFBP2533_30620 [CAD0345246.1]; CFBP2533_30620 [CAD0345253.1]
GH30 (1): CFBP2533_32100 [CAD0346921.1]
GH31 (2): CFBP2533_20030 [CAD0327922.1]; CFBP2533_20030 [CAD0327932.1]
GH33 (1): CFBP2533_13640 [CAD0316955.1]
GH35 (6): CFBP2533_16200 [CAD0321349.1]; CFBP2533_13780 (Bga_1) [CAD0317192.1]; CFBP2533_13840 (Bga_2) [CAD0317297.1]; CFBP2533_20020 [CAD0327903.1]; CFBP2533_13780 (Bga_1) [CAD0317200.1]; CFBP2533_13840 (Bga_2) [CAD0317302.1]
GH37 (1): CFBP2533_07510 (TreA) [CAD0306873.1]
GH39 (2): CFBP2533_41540 (Xynb_1) [CAD0357033.1]; CFBP2533_41540 (Xynb_1) [CAD0357037.1]
GH43 (4): CFBP2533_43230 (XsA) [CAD0359056.1]; CFBP2533_16280 [CAD0321496.1]; CFBP2533_07500 (AbnA) [CAD0306861.1]; CFBP2533_43230 (XsA) [CAD0359062.1]
GH43+CBM91 (2): CFBP2533_02130 [CAD0300264.1]; CFBP2533_43030 [CAD0358823.1]
GH51 (4): CFBP2533_30880 (Abf2) (fragment) [CAD0345543.1]; CFBP2533_30870 (fragment) [CAD0345530.1]; CFBP2533_30870 (fragment) [CAD0345535.1]; CFBP2533_30880 (Abf2) (fragment) [CAD0345549.1]
GH53 (4): CFBP2533_06960 (Ganb_1) [CAD0306223.1]; CFBP2533_30600 (Ganb_2) [CAD0345221.1]; CFBP2533_30600 (Ganb_2) [CAD0345226.1]; CFBP2533_06960 (Ganb_1) [CAD0306230.1]
GH67 (1): CFBP2533_43000 [CAD0358779.1]
GH73 (1): CFBP2533_22070 [CAD0331495.1]
GH74 (1): CFBP2533_19990 [CAD0327838.1]
GH77 (1): CFBP2533_04930 (MalQ) [CAD0303824.1]
GH84 (1): CFBP2533_40450 [CAD0355747.1]
GH89 (1): CFBP2533_08730 [CAD0308337.1]
GH92 (4): CFBP2533_13790 [CAD0317204.1]; CFBP2533_44260 [CAD0360117.1]; CFBP2533_32070 [CAD0346893.1]; CFBP2533_09530 [CAD0309688.1]
GH94 (1): CFBP2533_42710 [CAD0358428.1]
GH95 (1): CFBP2533_20040 [CAD0327938.1]
GH97 (1): CFBP2533_11190 [CAD0312648.1]
GH103 (2): CFBP2533_08250 (MltB) [CAD0307762.1]; CFBP2533_43570 [CAD0359374.1]
GH113 (2): CFBP2533_36350 [CAD0351021.1]; CFBP2533_36350 [CAD0351025.1]
GH121 (1): CFBP2533_16270 (Hypba2) [CAD0321477.1]
GH125 (1): CFBP2533_13800 [CAD0317223.1]
GH144 (1): CFBP2533_18400 [CAD0325104.1]
GH146 (2): CFBP2533_16320 [CAD0321565.1]; CFBP2533_16320 [CAD0321572.1]
GH186 (2): CFBP2533_43450 (MdoD) [CAD0359293.1]; CFBP2533_43450 (MdoD) [CAD0359296.1]
GHnc (9): CFBP2533_15590 [CAD0320320.1]; CFBP2533_45030 [CAD0362326.1]; CFBP2533_45620 [CAD0363615.1]; CFBP2533_05930 [CAD0305019.1]; CFBP2533_39730 [CAD0354927.1]; CFBP2533_32740 (MltG) [CAD0347549.1]; CFBP2533_32740 (MltG) [CAD0347555.1]; CFBP2533_08260 (RlpA) [CAD0307775.1]; CFBP2533_08260 (RlpA) [CAD0307781.1]
GT1 (2): CFBP2533_40380 (TylN) [CAD0355661.1]; CFBP2533_15920 (Murg_1) [CAD0320864.1]
GT2 (11): CFBP2533_14140 [CAD0317811.1]; CFBP2533_41870 [CAD0357428.1]; CFBP2533_37010 (ArnC) [CAD0351725.1]; CFBP2533_19190 [CAD0326512.1]; CFBP2533_36390 (WbbL) [CAD0351056.1]; CFBP2533_07630 (OpgH) [CAD0307017.1]; CFBP2533_15900 [CAD0320831.1]; CFBP2533_39100 [CAD0354171.1]; CFBP2533_38190 [CAD0353114.1]; CFBP2533_40250 (RgtE) [CAD0355505.1]; CFBP2533_36370 [CAD0351037.1]
GT2+GT2 (1): CFBP2533_21830 [CAD0331074.1]
GT2+GTnc (1): CFBP2533_13440 [CAD0316588.1]
GT4 (8): CFBP2533_15790 (GumH) [CAD0320626.1]; CFBP2533_37130 [CAD0351870.1]; CFBP2533_33540 (MgtA) [CAD0348246.1]; CFBP2533_37090 (Msha_4) [CAD0351823.1]; CFBP2533_19250 (Msha_2) [CAD0326623.1]; CFBP2533_38400 [CAD0353356.1]; CFBP2533_09550 (Msha_1) [CAD0309728.1]; CFBP2533_19260 (Msha_3) [CAD0326637.1]
GT5 (1): CFBP2533_04900 (GlgA) [CAD0303784.1]
GT9 (1): CFBP2533_33180 [CAD0347978.1]
GT19 (1): CFBP2533_29450 (LpxB) [CAD0343766.1]
GT20 (1): CFBP2533_12550 (OtsA) [CAD0315021.1]
GT25 (1): CFBP2533_02690 [CAD0301269.1]
GT26 (1): CFBP2533_15840 [CAD0320719.1]
GT28 (1): CFBP2533_35910 (Murg_2) [CAD0350610.1]
GT30 (1): CFBP2533_09580 (WaaA) [CAD0309779.1]
GT32 (1): CFBP2533_16460 [CAD0321813.1]
GT41 (1): CFBP2533_34490 [CAD0349215.1]
GT51 (4): CFBP2533_32530 (PbpC) [CAD0347346.1]; CFBP2533_14130 (MtgA) [CAD0317793.1]; CFBP2533_13450 (MrcB) [CAD0316605.1]; CFBP2533_10420 (MrcA) [CAD0311295.1]
GT70 (1): CFBP2533_15820 (GumK) [CAD0320684.1]
GT84+GH189+GH94 (2): CFBP2533_00450 (NdvB) [CAD0298245.1]; CFBP2533_00450 (NdvB) [CAD0298252.1]
GT94 (1): CFBP2533_15800 (GumI) [CAD0320648.1]
GT119 (2): CFBP2533_35920 (FtsW) [CAD0350625.1]; CFBP2533_08170 (MrdB) [CAD0307664.1]
GT121 (4): CFBP2533_39110 [CAD0354179.1]; CFBP2533_39110 [CAD0354188.1]; CFBP2533_09560 [CAD0309747.1]; CFBP2533_09560 [CAD0309754.1]
GT138 (1): CFBP2533_44270 [CAD0360130.1]
GT140 (2): CFBP2533_21850 (fragment) [CAD0331110.1]; CFBP2533_21850 (fragment) [CAD0331119.1]
GTnc (3): CFBP2533_22910 [CAD0333001.1]; CFBP2533_36450 [CAD0351110.1]; CFBP2533_09000 [CAD0308813.1]
PL1 (6): CFBP2533_36730 (Pel_2) [CAD0351409.1]; CFBP2533_17800 (PelA) (fragment) [CAD0324106.1]; CFBP2533_36700 (fragment) [CAD0351374.1]; CFBP2533_36720 (fragment) [CAD0351398.1]; CFBP2533_14650 (Pel2) [CAD0318668.1]; CFBP2533_36710 (Pel_1) (fragment) [CAD0351386.1]
PL3 (1): CFBP2533_05710 [CAD0304755.1]
PL4 (1): CFBP2533_09140 [CAD0309058.1]
PL10 (1): CFBP2533_01610 [CAD0299364.1]
CE4 (1): CFBP2533_03590 [CAD0302310.1]
CE8 (1): CFBP2533_01600 (PemA) [CAD0299353.1]
CE9 (1): CFBP2533_08790 (AgaaII) [CAD0308437.1]
CE11 (1): CFBP2533_35840 (LpxC) [CAD0350553.1]
CE12 (4): CFBP2533_02060 [CAD0300108.1]; CFBP2533_02200 [CAD0300400.1]; CFBP2533_02200 [CAD0300407.1]; CFBP2533_02060 [CAD0300118.1]
CE20 (4): CFBP2533_20010 [CAD0327881.1]; CFBP2533_43010 [CAD0358796.1]; CFBP2533_20010 [CAD0327892.1]; CFBP2533_43010 [CAD0358803.1]
CBM48+GH13 (5): CFBP2533_12180 (Glgx_2) [CAD0314378.1]; CFBP2533_04920 (TreZ) [CAD0303808.1]; CFBP2533_04960 (Glgx_1) [CAD0303865.1]; CFBP2533_04910 (Glgb_2) [CAD0303797.1]; CFBP2533_02000 (Glgb_1) [CAD0299974.1]
CBM50 (3): CFBP2533_39580 [CAD0354743.1]; CFBP2533_39160 [CAD0354242.1]; CFBP2533_19560 [CAD0327163.1]